EMBL GEMs Perlucidibaca aquatica BK296: Membrane Lipid Metabolism
Organism: Perlucidibaca aquatica BK296
48 reactions and 28 genes.
The model file names no subsystems; reactions are grouped by the subsystem or pathway that their identifiers have in BiGG, VMH, KEGG or MetaCyc, so a group may be only a fragment of its pathway.

- Butanoyl-CoA + FAD <=> Crotonoyl-CoA + FADH2 in the cytosol. Acyl-CoA dehydrogenase (butanoyl-CoA) (EC 1.3.99.3), encoded by WP_068860065.1 or WP_068860191.1 or WP_068860193.1 or WP_068860384.1.
- (S)-3-Hydroxybutanoyl-CoA <=> Crotonoyl-CoA + H2O in the cytosol. 3-hydroxyacyl-CoA dehydratase (3-hydroxybutanoyl-CoA) (EC 4.2.1.55), encoded by WP_068857475.1 or WP_068859261.1 or WP_068859483.1 or WP_068860485.1 or WP_068860714.1.
- FAD + Hexanoyl-CoA (n-C6:0CoA) <=> FADH2 + Trans-Hex-2-enoyl-CoA in the cytosol. Acyl-CoA dehydrogenase (hexanoyl-CoA) (EC 1.3.99.3), encoded by WP_068860065.1 or WP_068860191.1 or WP_068860193.1 or WP_068860384.1.
- (S)-3-Hydroxyhexanoyl-CoA <=> H2O + Trans-Hex-2-enoyl-CoA in the cytosol. 3-hydroxyacyl-CoA dehydratase (3-hydroxyhexanoyl-CoA) (EC 4.2.1.74), encoded by WP_068857475.1 or WP_068859261.1 or WP_068859483.1 or WP_068860485.1 or WP_068860714.1.
- FAD + Octanoyl-CoA (n-C8:0CoA) <=> FADH2 + Trans-Oct-2-enoyl-CoA in the cytosol. Acyl-CoA dehydrogenase (octanoyl-CoA) (EC 1.3.99.3), encoded by WP_068860065.1 or WP_068860191.1 or WP_068860193.1 or WP_068860384.1.
- (S)-3-Hydroxyoctanoyl-CoA <=> H2O + Trans-Oct-2-enoyl-CoA in the cytosol. 3-hydroxyacyl-CoA dehydratase (3-hydroxyoctanoyl-CoA) (EC 4.2.1.74), encoded by WP_068857475.1 or WP_068859261.1 or WP_068859483.1 or WP_068860485.1 or WP_068860714.1.
- Dodecanoyl-CoA (n-C12:0CoA) + FAD => Trans-Dodec-2-enoyl-CoA + FADH2 in the cytosol. Acyl-CoA dehydrogenase (dodecanoyl-CoA) (EC 1.3.99.3), encoded by WP_068860065.1 or WP_068860191.1 or WP_068860193.1 or WP_068860384.1.
- (S)-3-Hydroxydodecanoyl-CoA <=> Trans-Dodec-2-enoyl-CoA + H2O in the cytosol. 3-hydroxyacyl-CoA dehydratase (3-hydroxydodecanoyl-CoA) (EC 4.2.1.74), encoded by WP_068857475.1 or WP_068859261.1 or WP_068859483.1 or WP_068860485.1 or WP_068860714.1.
- FAD + Tetradecanoyl-CoA (n-C14:0CoA) <=> FADH2 + Trans-Tetradec-2-enoyl-CoA in the cytosol. Acyl-CoA dehydrogenase (tetradecanoyl-CoA) (EC 1.3.99.3), encoded by WP_068860065.1 or WP_068860191.1 or WP_068860193.1 or WP_068860384.1.
- Tetradecenoyl-CoA (n-C14:1CoA) <=> Trans-Tetradec-2-enoyl-CoA in the cytosol. 3-cis-2-trans-enoyl-CoA isomerase (EC 5.3.3.8), encoded by WP_068857475.1 or WP_068859261.1 or WP_068860485.1 or WP_082968705.1.
- (S)-3-Hydroxytetradecanoyl-CoA <=> H2O + Trans-Tetradec-2-enoyl-CoA in the cytosol. 3-hydroxyacyl-CoA dehydratase (3-hydroxytetradecanoyl-CoA) (EC 4.2.1.74), encoded by WP_068857475.1 or WP_068859261.1 or WP_068859483.1 or WP_068860485.1 or WP_068860714.1.
- FAD + Stearoyl-CoA (n-C18:0CoA) <=> FADH2 + Trans-Octadec-2-enoyl-CoA in the cytosol. Acyl-CoA dehydrogenase (octadecanoyl-CoA), encoded by WP_068860065.1 or WP_068860191.1 or WP_068860193.1 or WP_068860384.1.
- Octadecenoyl-CoA (n-C18:1CoA) <=> Trans-Octadec-2-enoyl-CoA in the cytosol. 3-cis-2-trans-enoyl-CoA isomerase (EC 5.3.3.8), encoded by WP_068857475.1 or WP_068859261.1 or WP_068860485.1 or WP_082968705.1.
- (S)-3-Hydroxyoctadecanoyl-CoA <=> H2O + Trans-Octadec-2-enoyl-CoA in the cytosol. 3-hydroxyacyl-CoA dehydratase (3-hydroxyoctadecanoyl-CoA) (EC 4.2.1.134), encoded by WP_068857475.1 or WP_068859261.1 or WP_068860485.1.
- Hexadecenoyl-CoA (n-C16:1CoA) <=> Trans-Hexadec-2-enoyl-CoA in the cytosol. 3-cis-2-trans-enoyl-CoA isomerase (EC 5.3.3.8), encoded by WP_068857475.1 or WP_068859261.1 or WP_068860485.1 or WP_082968705.1.
- FAD + Palmitoyl-CoA (n-C16:0CoA) <=> FADH2 + Trans-Hexadec-2-enoyl-CoA in the cytosol. Acyl-CoA dehydrogenase (hexadecanoyl-CoA) (EC 1.3.99.3), encoded by WP_068860065.1 or WP_068860191.1 or WP_068860193.1 or WP_068860384.1.
- (S)-3-Hydroxyhexadecanoyl-CoA <=> H2O + Trans-Hexadec-2-enoyl-CoA in the cytosol. 3-hydroxyacyl-CoA dehydratase (3-hydroxyhexadecanoyl-CoA) (EC 4.2.1.74), encoded by WP_068857475.1 or WP_068859261.1 or WP_068859483.1 or WP_068860485.1 or WP_068860714.1.
- (S)-3-Hydroxydecanoyl-CoA <=> Trans-Dec-2-enoyl-CoA + H2O in the cytosol. 3-hydroxyacyl-CoA dehydratase (3-hydroxydecanoyl-CoA) (EC 4.2.1.74), encoded by WP_068857475.1 or WP_068859261.1 or WP_068859483.1 or WP_068860485.1 or WP_068860714.1.
- Decanoyl-CoA (n-C10:0CoA) + FAD <=> Trans-Dec-2-enoyl-CoA + FADH2 in the cytosol. Acyl-CoA dehydrogenase (decanoyl-CoA) (EC 1.3.99.3), encoded by WP_068860065.1 or WP_068860191.1 or WP_068860193.1 or WP_068860384.1.
- (S)-3-Hydroxybutanoyl-CoA + NAD+ => Acetoacetyl-CoA + H+ + NADH in the cytosol. 3-hydroxyacyl-CoA dehydrogenase (acetoacetyl-CoA) (EC 1.1.1.35), encoded by WP_068860259.1 or WP_068860714.1 or WP_082968705.1.
- 2 Acetyl-CoA <=> Acetoacetyl-CoA + CoA in the cytosol. Acetyl-CoA C-acetyltransferase (EC 2.3.1.9), encoded by WP_068858506.1 or WP_068859624.1 or WP_068859861.1.
- Acetoacetyl-CoA + CoA => 2 Acetyl-CoA in the cytosol. 3-ketoacyl-CoA thiolase (EC 2.3.1.9), encoded by WP_068858506.1 or WP_068859624.1 or WP_068860275.1.
- Acetyl-CoA + Butanoyl-CoA <=> 3-Oxohexanoyl-CoA + CoA in the cytosol. Acetyl-CoA C-acyltransferase (butanoyl-CoA) (r) (EC 2.3.1.9), encoded by WP_068858506.1 or WP_068859624.1 or WP_068859861.1.
- Acetyl-CoA + Hexanoyl-CoA (n-C6:0CoA) <=> 3-Oxooctanoyl-CoA + CoA in the cytosol. Acetyl-CoA C-acyltransferase (hexanoyl-CoA) (r) (EC 2.3.1.9), encoded by WP_068858506.1 or WP_068859624.1 or WP_068859861.1.
- Acetyl-CoA + Octanoyl-CoA (n-C8:0CoA) <=> 3-Oxodecanoyl-CoA + CoA in the cytosol. Acetyl-CoA C-acyltransferase (octanoyl-CoA) (r) (EC 2.3.1.9), encoded by WP_068858506.1 or WP_068859624.1 or WP_068859861.1.
- Acetyl-CoA + Dodecanoyl-CoA (n-C12:0CoA) <=> 3-Oxotetradecanoyl-CoA + CoA in the cytosol. Acetyl-CoA C-acyltransferase (dodecanoyl-CoA) (r) (EC 2.3.1.9), encoded by WP_068858506.1 or WP_068859624.1 or WP_068859861.1.
- Acetyl-CoA + Tetradecanoyl-CoA (n-C14:0CoA) <=> 3-Oxohexadecanoyl-CoA + CoA in the cytosol. Acetyl-CoA C-acyltransferase (tetradecanoyl-CoA) (r) (EC 2.3.1.9), encoded by WP_068858506.1 or WP_068859624.1 or WP_068859861.1.
- 3-Oxohexadecanoyl-CoA + H+ + NADH <=> (S)-3-Hydroxyhexadecanoyl-CoA + NAD+ in the cytosol. 3-hydroxyacyl-CoA dehydrogenase (3-oxohexadecanoyl-CoA) (EC 1.1.1.35), no gene assigned.
- (S)-3-Hydroxyhexadecanoyl-CoA + NAD+ => 3-Oxohexadecanoyl-CoA + H+ + NADH in the cytosol. 3-hydroxyacyl-CoA dehydrogenase (3-oxohexadecanoyl-CoA) (EC 1.1.1.35), encoded by WP_068860259.1 or WP_068860714.1 or WP_082968705.1.
- 3-Oxooctadecanoyl-CoA + CoA <=> Acetyl-CoA + Palmitoyl-CoA (n-C16:0CoA) in the cytosol. Acetyl-CoA acyltransferase (hexadecanoyl-CoA), (r), encoded by WP_068858506.1 or WP_068859624.1 or WP_068859861.1.
- Acetyl-CoA + ATP + Bicarbonate => ADP + H+ + Malonyl-CoA + Phosphate in the cytosol. Acetyl-CoA carboxylase (EC 6.4.1.2), encoded by WP_068858739.1 and WP_068859778.1 and WP_068860966.1 and WP_068860968.1.
- Acyl carrier protein + Malonyl-CoA <=> CoA + Malonyl-[acyl-carrier protein] in the cytosol. Malonyl-CoA-ACP transacylase (EC 2.3.1.86), encoded by WP_068859994.1 or (WP_022956365.1 and WP_068859994.1).
- Acetoacetyl-ACP + 14 H+ + 4 Malonyl-[acyl-carrier protein] + 10 NADPH => 4 Acyl carrier protein + 4 CO2 + Dodecanoyl-ACP (n-C12:0ACP) + 5 H2O + 10 NADP+ in the cytosol. Fatty acid biosynthesis (n-C12:0), encoded by WP_068859460.1 and WP_068859788.1 and WP_068859990.1 and WP_068859992.1.
- Acyl carrier protein + Acetyl-CoA <=> Acetyl-ACP + CoA in the cytosol. Acetyl-CoA ACP transacylase (EC 2.3.1.86), encoded by WP_068858453.1 or WP_068858472.1 or WP_068858850.1 or (WP_022956365.1 and WP_068858453.1).
- Acetyl-ACP + H+ + Malonyl-[acyl-carrier protein] => Acyl carrier protein + Acetoacetyl-ACP + CO2 in the cytosol. Beta-ketoacyl-ACP synthase (EC 2.3.1.86), encoded by WP_068858453.1 or WP_068858472.1 or WP_068858850.1 or WP_068859990.1.
- Acetoacetyl-ACP + 17 H+ + 5 Malonyl-[acyl-carrier protein] + 12 NADPH => 5 Acyl carrier protein + 5 CO2 + 6 H2O + Myristoyl-ACP (n-C14:0ACP) + 12 NADP+ in the cytosol. Fatty acid biosynthesis (n-C14:0), encoded by WP_068859460.1 and WP_068859788.1 and WP_068859990.1 and WP_068859992.1.
- Acetoacetyl-ACP + 20 H+ + 6 Malonyl-[acyl-carrier protein] + 14 NADPH => 6 Acyl carrier protein + 6 CO2 + 7 H2O + 14 NADP+ + Palmitoyl-ACP (n-C16:0ACP) in the cytosol. Fatty acid biosynthesis (n-C16:0), encoded by WP_068859460.1 and WP_068859788.1 and WP_068859990.1 and WP_068859992.1.
- Dodecanoyl-ACP (n-C12:0ACP) + 2 H+ + Malonyl-[acyl-carrier protein] + NADPH => (R)-3-Hydroxytetradecanoyl-[acyl-carrier protein] + Acyl carrier protein + CO2 + NADP+ in the cytosol. 3-hydroxy-myristoyl-ACP synthesis, encoded by WP_068859990.1 and WP_068859992.1.
- Acetyl-CoA + H+ + Malonyl-[acyl-carrier protein] => Acetoacetyl-ACP + CO2 + CoA in the cytosol. Beta-ketoacyl-ACP synthase (2) (EC 2.3.1.180), encoded by WP_068858453.1 or WP_068858850.1.
- H+ + Malonyl-[acyl-carrier protein] => Acetyl-ACP + CO2 in the cytosol. Malonyl-ACP decarboxylase (EC 4.1.1.87), encoded by WP_068858453.1 or WP_068858472.1 or WP_068858850.1.
- (S)-3-Hydroxyhexanoyl-CoA + NAD+ => 3-Oxohexanoyl-CoA + H+ + NADH in the cytosol. 3-hydroxyacyl-CoA dehydrogenase (3-oxohexanoyl-CoA) (EC 1.1.1.35), encoded by WP_068860259.1 or WP_068860714.1 or WP_082968705.1.
- (S)-3-Hydroxyoctanoyl-CoA + NAD+ => 3-Oxooctanoyl-CoA + H+ + NADH in the cytosol. 3-hydroxyacyl-CoA dehydrogenase (3-oxooctanoyl-CoA) (EC 1.1.1.35), encoded by WP_068860259.1 or WP_068860714.1 or WP_082968705.1.
- (S)-3-Hydroxydecanoyl-CoA + NAD+ => 3-Oxodecanoyl-CoA + H+ + NADH in the cytosol. 3-hydroxyacyl-CoA dehydrogenase (3-oxodecanoyl-CoA) (EC 1.1.1.35), encoded by WP_068860259.1 or WP_068860714.1 or WP_082968705.1.
- (S)-3-Hydroxydodecanoyl-CoA + NAD+ => 3-Oxododecanoyl-CoA + H+ + NADH in the cytosol. 3-hydroxyacyl-CoA dehydrogenase (3-oxododecanoyl-CoA) (EC 1.1.1.35), encoded by WP_068860259.1 or WP_068860714.1 or WP_082968705.1.
- 3-Oxododecanoyl-CoA + CoA => Acetyl-CoA + Decanoyl-CoA (n-C10:0CoA) in the cytosol. Acetyl-CoA C-acyltransferase (decanoyl-CoA) (r) (EC 2.3.1.9), encoded by WP_068858506.1 or WP_068859624.1 or WP_068859861.1.
- (S)-3-Hydroxytetradecanoyl-CoA + NAD+ => 3-Oxotetradecanoyl-CoA + H+ + NADH in the cytosol. 3-hydroxyacyl-CoA dehydrogenase (3-oxotetradecanoyl-CoA) (EC 1.1.1.35), encoded by WP_068860259.1 or WP_068860714.1 or WP_082968705.1.
- 3-Oxooctadecanoyl-CoA + H+ + NADH <=> (S)-3-Hydroxyoctadecanoyl-CoA + NAD+ in the cytosol. 3-hydroxyacyl-CoA dehydrogenase (3-oxooctadecanoyl-CoA), peroxisomal (EC 1.1.1.35), no gene assigned.
- (S)-3-Hydroxyoctadecanoyl-CoA + NAD+ => 3-Oxooctadecanoyl-CoA + H+ + NADH in the cytosol. 3-hydroxyacyl-CoA dehydrogenase (3-oxooctadecanoyl-CoA) (EC 1.1.1.35), encoded by WP_082968705.1.

Genes: WP_068858506.1, WP_068859624.1, WP_068859861.1, WP_068858739.1, WP_068859778.1, WP_068860966.1, WP_068860968.1, WP_068860065.1, WP_068860191.1, WP_068860193.1, WP_068860384.1, WP_068858453.1, WP_068858472.1, WP_068858850.1, WP_022956365.1, WP_068859460.1, WP_068859788.1, WP_068859990.1, WP_068859992.1, WP_068857475.1, WP_068859261.1, WP_068860485.1, WP_082968705.1, WP_068859483.1, WP_068860714.1, WP_068860259.1, WP_068860275.1, WP_068859994.1